# Inositol phosphate metabolism - Gluconobacter sphaericus
KEGG pathway gsp00562
Organism: Gluconobacter sphaericus (Prokaryotes > Bacteria > Alphaproteobacteria > Gluconobacter)
Derived from the reference map by orthology, which does not show that the pathway is active here.
Class: Metabolism > Carbohydrate metabolism

Reactions
  1D-myo-Inositol 3-phosphate => myo-Inositol. 1D-myo-Inositol 3-phosphate + H2O <=> myo-Inositol + Orthophosphate (R01187, EC 3.1.3.25). Catalysed by myo-inositol-1(or 4)-monophosphatase: IGS75_01705, IGS75_08560, IGS75_11590.
  1-Phosphatidyl-D-myo-inositol => Inositol 1-phosphate. 1-Phosphatidyl-D-myo-inositol + H2O <=> Inositol 1-phosphate + 1,2-Diacyl-sn-glycerol (R03332, EC 3.1.4.3). Catalysed by phospholipase C: IGS75_05575, IGS75_07960, IGS75_08790, IGS75_12155.
  Inositol 1-phosphate => myo-Inositol. Inositol 1-phosphate + H2O <=> myo-Inositol + Orthophosphate (R01185, EC 3.1.3.25). Catalysed by myo-inositol-1(or 4)-monophosphatase: IGS75_01705, IGS75_08560, IGS75_11590.
  Glycerone phosphate => D-Glyceraldehyde 3-phosphate. D-Glyceraldehyde 3-phosphate <=> Glycerone phosphate (R01015, EC 5.3.1.1). Catalysed by triosephosphate isomerase (TIM): IGS75_12890.
  myo-Inositol 4-phosphate => myo-Inositol. myo-Inositol 4-phosphate + H2O <=> myo-Inositol + Orthophosphate (R01186, EC 3.1.3.25). Catalysed by myo-inositol-1(or 4)-monophosphatase: IGS75_01705, IGS75_08560, IGS75_11590.
  Phytic acid => Inositol 1,2,3,5,6-pentakisphosphate. Phytic acid + H2O <=> Inositol 1,2,3,5,6-pentakisphosphate + Orthophosphate (R03372, EC 3.1.3.26). Catalysed by 4-phytase / acid phosphatase: IGS75_07320.
